Photosynthesis > photophosphorylation > chlororespiration > NADH dehydrogenase-like (NDH) complex > assembly and maintenance > assembly factor (CRR42)
Punica granatum, MapMan bin assignment (PLAZA 5.0)

Identifier: 1.1.8.1.6.9
Parent bin: Photosynthesis > photophosphorylation > chlororespiration > NADH dehydrogenase-like (NDH) complex > assembly and maintenance

Genes assigned to this bin (1):
- PGR119G2323
